Organism: Asticcacaulis benevestitus DSM 16100 = ATCC BAA-896. Proteins placed by automatic annotation (unreviewed entries).

Sub-pathway: GMP from XMP (L-Gln route)
Step 1 of 1: GMP synthase (glutamine-hydrolyzing) (EC 6.3.5.2). Genes: guaA (ABENE_02520, V4Q956)
  XMP + L-glutamine + ATP + H2O = GMP + L-glutamate + AMP + diphosphate + 2 H(+) [RHEA:11680]

Pathway: GMP biosynthesis (purine metabolism) in Asticcacaulis benevestitus DSM 16100 = ATCC BAA-896.
